Organism: Rattus norvegicus (translated from human by orthology)

Regulation collected from pathway and interaction resources:
- A6HJQ8 acts on [this gene product] [PhosphoPoint, SPIKE; PMID 14743216, 17145710]
- Map3k1 acts on [this gene product] [PhosphoPoint, SPIKE; PMID 14743216, 17145710]
- Signalling regulators without a cited paper, each activates [this gene product]: A0A8I6G5P0, Eif1, Eif1-ps8, Eif1a, Eif1ax, Eif5, Eif5b, Eif6, Rps6kb1 [Wang]
- A0A0G2JSI8 regulates transcription of [this gene product] [HTRIdb; PMID 20610535]
- Transcription factors without a cited paper, each regulates transcription of [this gene product]: E2f4 [PAZAR, RegNetwork, TRED, DoRothEA confidence A]
- Binding partners, no direction known: A0A0U1RVI9 [HINT, Wang; PMID 31160784, 6188845]; D3ZT78 [HINT, Wang; PMID 31160784, 6188845]; Hnrnph3 [HPRD, SPIKE; PMID 16169070]; Mcm2 [HPRD, SPIKE; PMID 16169070]; Rps11 [HINT, Wang; PMID 23636399, 25901680, 26155016, 27665925, 28723557, 28732596, 29143818, 29401259, 29875412, 31080011, 31160784, 32268098, 32680882, 32687489, 32744497, 32883864, 32908316, 32995777, 33009412, 33208940, 33289941, 33908345, 34516797, 35271311, 35489072, 35732735, 36259929, 36321656, 36951107, 37020024, 37733586, 37802027, 37992713, 38227611, 38287194, 38641729, 6188845]; Rps16 [HINT, Wang; PMID 35271311, 6188845]; Rps2 [HINT, Wang; PMID 31160784, 6188845]; Rps24 [HINT, Wang; PMID 23636399, 25901680, 26155016, 27665925, 28723557, 28732596, 29143818, 29401259, 29875412, 31080011, 31160784, 32268098, 32680882, 32687489, 32744497, 32883864, 32908316, 32995777, 33009412, 33208940, 33289941, 33908345, 34516797, 35489072, 35732735, 36259929, 36302773, 36321656, 36951107, 37020024, 37733586, 37802027, 37992713, 38227611, 38287194, 38641729]; Rps24l7 [HINT, Wang; PMID 23636399, 25901680, 26155016, 27665925, 28723557, 28732596, 29143818, 29401259, 29875412, 31080011, 31160784, 32268098, 32680882, 32687489, 32744497, 32883864, 32908316, 32995777, 33009412, 33208940, 33289941, 33908345, 34516797, 35489072, 35732735, 36259929, 36302773, 36321656, 36951107, 37020024, 37733586, 37802027, 37992713, 38227611, 38287194, 38641729]; Rps6 [HINT, Wang; PMID 23636399, 25901680, 26155016, 27665925, 28723557, 28732596, 29143818, 29401259, 29875412, 31080011, 31160784, 32268098, 32680882, 32687489, 32744497, 32883864, 32908316, 32995777, 33009412, 33208940, 33289941, 33908345, 34516797, 35489072, 35732735, 36259929, 36302773, 36321656, 36951107, 37020024, 37733586, 37802027, 37992713, 38227611, 38287194, 38641729, 6188845]; Rps8 [HINT, Wang; PMID 23636399, 29401259, 6188845]; Rps8-ps17 [HINT, Wang; PMID 23636399, 29401259, 6188845]; Rps9 [HINT, Wang; PMID 23636399, 25901680, 26155016, 27665925, 28723557, 28732596, 29143818, 29401259, 29875412, 31080011, 31160784, 32268098, 32680882, 32687489, 32744497, 32883864, 32908316, 32995777, 33009412, 33208940, 33289941, 33908345, 34516797, 35489072, 35732735, 36259929, 36321656, 36951107, 37020024, 37733586, 37802027, 37992713, 38227611, 38287194, 38641729, 6188845]

Target: Rps4x
Identifier: P62703
Protein name: Small ribosomal subunit protein eS4